Ubiquinone and other terpenoid-quinone biosynthesis - Paenibacillus marchantiae
KEGG pathway pmah00130
Organism: Paenibacillus marchantiae (Prokaryotes > Bacteria > Bacilli > Paenibacillus)
The steps and any description are KEGG's general ones. This genome's genes are matched to them by orthology.
Class: Metabolism > Metabolism of cofactors and vitamins

Menaquinone biosynthesis, futalosine pathway (module M00930, partly present)
Step 1: Chorismate => 3-[(1-Carboxyvinyl)oxy]benzoate. Reaction R10666. No gene is listed for this step.
Step 2: 3-[(1-Carboxyvinyl)oxy]benzoate => 6-Amino-6-deoxyfutalosine. S-Adenosyl-L-methionine + 3-[(1-Carboxyvinyl)oxy]benzoate + H2O <=> 6-Amino-6-deoxyfutalosine + L-Methionine + HCO3- (R10667, EC 2.5.1.120). Catalysed by aminodeoxyfutalosine synthase: mqnE (PTQ21_31295).
Step 3: 6-Amino-6-deoxyfutalosine => Futalosine. Reaction R10695. No gene is listed for this step.
Step 4: Futalosine => Dehypoxanthine futalosine. Futalosine + H2O <=> Dehypoxanthine futalosine + Hypoxanthine (R08587, EC 3.2.2.26). Catalysed by futalosine hydrolase: PTQ21_10655.
Step 5: Dehypoxanthine futalosine => Cyclic dehypoxanthine futalosine. Dehypoxanthine futalosine + S-Adenosyl-L-methionine <=> Cyclic dehypoxanthine futalosine + 5'-Deoxyadenosine + L-Methionine (R08588, EC 1.21.98.1). Catalysed by cyclic dehypoxanthinyl futalosine synthase: mqnC (PTQ21_14335).
Step 6: Cyclic dehypoxanthine futalosine => 1,4-Dihydroxy-6-naphthoate. Cyclic dehypoxanthine futalosine <=> 1,4-Dihydroxy-6-naphthoate + Glycerone (R08589, EC 4.1.99.29). Catalysed by 5,8-dihydroxy-2-naphthoate synthase: PTQ21_10650.

Further reactions
- Chorismate <=> Isochorismate (R01717, EC 5.4.4.2). Catalysed by isochorismate synthase: dhbC (PTQ21_04245).
- 4-Hydroxybenzoate + all-trans-Polyprenyl diphosphate => 4-Hydroxy-3-polyprenylbenzoate. all-trans-Polyprenyl diphosphate + 4-Hydroxybenzoate <=> 4-Hydroxy-3-polyprenylbenzoate + Diphosphate (R05000, EC 2.5.1.39). Catalysed by 4-hydroxybenzoate polyprenyltransferase: ubiA (PTQ21_25530).
- 2-Methoxy-6-all-trans-polyprenyl-1,4-benzoquinol => 5-Methoxy-2-methyl-3-(all-trans-polyprenyl)benzene-1,4-diol. S-Adenosyl-L-methionine + 2-Methoxy-6-all-trans-polyprenyl-1,4-benzoquinol <=> S-Adenosyl-L-homocysteine + 5-Methoxy-2-methyl-3-(all-trans-polyprenyl)benzene-1,4-diol (R09737, EC 2.1.1.201). Catalysed by demethylmenaquinone methyltransferase / 2-methoxy-6-polyprenyl-1,4-benzoquinol methylase: PTQ21_25535.
- Demethylmenaquinol => Menaquinol. Demethylmenaquinol + S-Adenosyl-L-methionine <=> Menaquinol + S-Adenosyl-L-homocysteine (R09736, EC 2.1.1.163). Catalysed by demethylmenaquinone methyltransferase / 2-methoxy-6-polyprenyl-1,4-benzoquinol methylase: PTQ21_25535.
- 4-Hydroxy-3-polyprenylbenzoate => 2-Polyprenylphenol. 2-Polyprenylphenol + CO2 <=> 4-Hydroxy-3-polyprenylbenzoate (R04985, EC 4.1.1.98). Catalysed by 4-hydroxy-3-polyprenylbenzoate decarboxylase: PTQ21_18345; flavin prenyltransferase: PTQ21_25525.
- Phylloquinone => Phylloquinol. Phylloquinone + NADH + H+ <=> Phylloquinol + NAD+ (R03816, EC 1.6.5.2). Catalysed by NAD(P)H dehydrogenase (quinone): PTQ21_03730, PTQ21_18555; NAD(P)H dehydrogenase (quinone): PTQ21_15815; NAD(P)H dehydrogenase (quinone): PTQ21_28225.
- Menaquinone => Menaquinol. Menaquinone + H+ + NADH <=> Menaquinol + NAD+ (R02964, EC 1.6.5.2). Catalysed by NAD(P)H dehydrogenase (quinone): PTQ21_03730, PTQ21_18555; NAD(P)H dehydrogenase (quinone): PTQ21_15815; NAD(P)H dehydrogenase (quinone): PTQ21_28225.
- 2-Polyprenyl-6-methoxy-1,4-benzoquinone + S-Adenosyl-L-methionine <=> 2-Polyprenyl-3-methyl-6-methoxy-1,4-benzoquinone + S-Adenosyl-L-homocysteine (R08774). Catalysed by demethylmenaquinone methyltransferase / 2-methoxy-6-polyprenyl-1,4-benzoquinol methylase: PTQ21_25535.
